Hydrolases: acting on peptide bonds (peptidases) (EC 3.4) in the metabolic network bigg_Recon3D of Homo sapiens (Human)

- Hydrolysis of glycylycine for uptake (GLYGLYCNc): 2 glycine <=> glycylglycine + H2O [cytoplasm]. Genes: CNDP2 or CNDP1. EC 3.4.11.1
- Hydrolysis of Prolylglycine in the small intestine for cellular uptake (GLYPROPRO1c): L-proline + glycine <=> glycyl-L-proline + H2O [cytoplasm]. Genes: PEPD. EC 3.4.13.9
- Membrane Dipeptidase (HMR_1085): leukotriene D4 + H2O => leukotriene E4 + glycine [extracellular region]. Genes: 64180_AT1 or DPEP1 or DPEP2. EC 3.4.13.19
- Leukotriene D4 dipeptidase (LTD4DP): leukotriene E4 + glycine <=> leukotriene D4 + H2O [cytoplasm]. EC 3.4.13.19
- Metabolism (Formation/Degradation) of ProPhe (PROPHEr): L-proline + L-phenylalanine <=> Pro-Phe + H2O [cytoplasm]. EC 3.4.13
- Metabolism (Formation/Degradation) of LeuPro (LEUPROr): L-proline + L-leucine <=> Leucyl-Proline + H2O [cytoplasm]. EC 3.4.13.9
- Metabolism (Formation/Degradation) of PhePhe (PHEPHEr): Phenylalanyl-Phenylalanine + H2O <=> 2 L-phenylalanine [cytoplasm]. EC 3.4.13
- Nalpha-(beta-alanyl)-L-histidine hydrolase IR (NBAHH_ir): carnosine + H2O => L-histidine + beta-alanine [cytoplasm]. Genes: CNDP2 or CNDP1. EC 3.4.13.20, 3.4.13.18
- Hydrolysis of glycylphenylalanine (GLYPHEHYc): glycyl-DL-phenylalanine + H2O <=> glycine + L-phenylalanine [cytoplasm]. EC 3.4.11.2
- Hydrolysis of leucylglycine (LEUGLYHYc): L-leucine + glycine <=> Leu-Gly + H2O [cytoplasm]. EC 3.4.11.1, 3.4.11.23
- Hydrolysis of Leucylleucine in the small intestine for cellular uptake (LEULEULAPc): 2 L-leucine <=> Leucyl-leucine + H2O [cytoplasm]. Genes: LAP3. EC 3.4.11.1
- Arylesterase (RE1933C): L-homocysteine <=> L-homocysteine thiolactone + H2O [cytoplasm]. EC 3.4.22.40
- Hydrolysis of Glycylleucine in the small intestine for cellular uptake (GLYLEUHYDROc): L-leucine + glycine <=> glycyl-L-leucine + H2O [cytoplasm]. Genes: DPEP1 or CNDP2. EC 3.4.11.1, 3.4.11.2
- Alpha-Aminobutyryl Histidine Hydrolase (r0466_1): L-homocarnosine + H2O => L-histidine + 4-aminobutanoate [cytoplasm]. EC 3.4.13.20
- Alanyl aminopeptidase (cys-gly) (e) (AMPTASECGe): L-cysteinylglycine + H2O => glycine + L-cysteine [extracellular region]. Genes: ANPEP. EC 3.4.11.2
- Alanyl aminopeptidase (cys-gly) (AMPTASECG): L-cysteinylglycine + H2O => glycine + L-cysteine [cytoplasm]. Genes: ANPEP. EC 3.4.11.2
